Shewanella oneidensis MR-1: enzymatic reactions outside pathways, EC 5.4

Source: SONE211586Cyc

Reactions:
- a uridine55 in tRNA => a pseudouridine55 in tRNA (EC 5.4.99.25; RXN-11839)
   enzyme: tRNA pseudouridine55 synthase TruB, encoded by truB (SO_1206); located in cytosol
- uridine2457 in 23S rRNA <=> a pseudouridine2457 in 23S rRNA (EC 5.4.99.20; RXN-11834)
   enzyme: 23S rRNA pseudouridine2457 synthase RluE, encoded by rluE (SO_2630); located in cytosol
- a uridine65 in tRNA => a pseudouridine65 in tRNA (EC 5.4.99.26; RXN-11840)
   enzyme: tRNA pseudouridine65 synthase TruC, encoded by truC (SO_1620); located in cytosol
- a uridine38-40 in tRNA <=> a pseudouridine38-40 in tRNA (EC 5.4.99.12; TRNA-PSEUDOURIDINE-SYNTHASE-I-RXN)
   enzyme: tRNA pseudouridine38-40 synthase TruA, encoded by truA (SO_3068)
- uridine746 in 23S rRNA <=> a pseudouridine746 in 23S rRNA (EC 5.4.99.29; RXN-11843)
   enzyme: 23S rRNA pseudouridine746 synthase RluA, encoded by rluA (SO_3798); located in cytosol
   enzyme: 23S rRNA pseudouridine synthase RluA family, encoded by SO_3118; located in cytosol
   enzyme: 23S rRNA pseudouridine synthase F, encoded by SO_1085; located in cytosol
- a 23S rRNA uridine1911/1915/1917 <=> a pseudouridine1911/1915/1917 in 23S rRNA (EC 5.4.99.23; RXN-11837)
   enzyme: 23S rRNA pseudouridine(1911/1915/1917) synthase, encoded by rluD (SO_3579); located in cytosol
- α-D-mannose 1-phosphate <=> D-mannopyranose 6-phosphate (EC 5.4.2.8; PHOSMANMUT-RXN)
   enzyme: phosphoglucomutase/phosphomannomutase family protein, encoded by SO_1755; located in cytosol
- uridine2605 in 23S rRNA <=> a pseudouridine2605 in 23S rRNA (EC 5.4.99.22; RXN-11836)
   enzyme: 23S rRNA pseudouridylate synthase B, encoded by rluB (SO_2937); located in cytosol
- a uridine516 in 16S rRNA <=> a 16S rRNA pseudouridine516 (EC 5.4.99.19; RXN-11833)
   enzyme: 16S rRNA pseudouridine(516) synthase, encoded by rsuA (SO_3843), SO_3583; located in cytosol
- uridine955/2504/2580 in 23S rRNA <=> a pseudouridine955/2504/2580 in 23S rRNA (EC 5.4.99.24; RXN-11838)
   enzyme: 23S rRNA pseudouridine955/2504/2580 synthase RluC, encoded by rluC (SO_2784); located in cytosol
- a uridine13 in tRNA => a pseudouridine13 in tRNA (EC 5.4.99.27; RXN-11841)
   enzyme: tRNA pseudouridine13 synthase TruD, encoded by truD (SO_3436); located in cytosol
